Menaquinone biosynthesis in Spizella passerina

Class: Quinol/quinone metabolism. Proteins placed by automatic annotation (unreviewed entries).

Member: 4-hydroxybenzoate polyprenyltransferase (EC 2.5.1.39). Genes: Ubiad1 (SPIPAS_R03235, A0A852JW09)
  menadiol + (2E,6E,10E)-geranylgeranyl diphosphate = menaquinol-4 + diphosphate [RHEA:74083]
  all-trans-decaprenyl diphosphate + 4-hydroxybenzoate = 4-hydroxy-3-(all-trans-decaprenyl)benzoate + diphosphate [RHEA:44564]
